EMBL GEMs Lactobacillus heilongjiangensis DSM 28069: Alternate Carbon Metabolism
Organism: Lactobacillus heilongjiangensis DSM 28069
60 reactions and 51 genes.
The model file names no subsystems; reactions are grouped by the subsystem or pathway that their identifiers have in BiGG, VMH, KEGG or MetaCyc, so a group may be only a fragment of its pathway.

reaction | equation | compartment | EC | gene rule | PMID
12PPDt: S-Propane-1,2-diol facilitated transport | (S)-Propane-1,2-diol [extracellular space] ⇌ (S)-Propane-1,2-diol [cytosol] | several | - | - | -
2HH24DDH1: 2hh24dd hydratase | H2O + 2-Hydroxyhepta-2-4-dienedioate → 2,4-Dihydroxyhept-2-enedioate | cytosol | - | WP_082330616.1 | -
DHEDAA: 2,4-dihydroxyhept-2-ene-1,7-dioic acid aldolase | 2,4-Dihydroxyhept-2-enedioate → Pyruvate + Succinic semialdehyde | cytosol | 4.1.2.52 | - | -
AB6PGH: Arbutin 6-phosphate glucohydrolase | Arbutin 6-phosphate + H2O → D-Glucose 6-phosphate + Hydroquinone | cytosol | 3.2.1.86 | WP_041499401.1 | -
PGMT: Phosphoglucomutase | D-Glucose 1-phosphate ⇌ D-Glucose 6-phosphate | cytosol | 5.4.2.5 | WP_041499346.1 or WP_053085053.1 | -
ACM6PH: N-acetylmuramate 6-phosphate hydrolase | N-acetylmuramate 6-phosphate + H2O → N-Acetyl-D-glucosamine 6-phosphate + D-Lactate | cytosol | 4.2.1.126 | WP_041499125.1 | -
AGDC: N-acetylglucosamine-6-phosphate deacetylase | N-Acetyl-D-glucosamine 6-phosphate + H2O → Acetate + D-Glucosamine 6-phosphate | cytosol | 3.5.1.25 | WP_041500976.1 | -
G6PDA: Glucosamine-6-phosphate deaminase | D-Glucosamine 6-phosphate + H2O → D-Fructose 6-phosphate + Ammonium | cytosol | 3.5.99.6 | WP_041498957.1 | -
F6PP: D-fructose 6-phosphate phosphatase | D-Fructose 6-phosphate + H2O → D-Fructose + Phosphate | cytosol | - | WP_041499220.1 or WP_041501846.1 | -
HEX7: Hexokinase (D-fructose:ATP) | ATP + D-Fructose → ADP + D-Fructose 6-phosphate + H+ | cytosol | 2.7.1.4 | WP_041499045.1 | -
MAN6PI: Mannose-6-phosphate isomerase | D-Mannose 6-phosphate ⇌ D-Fructose 6-phosphate | cytosol | 5.3.1.8 | WP_041498759.1 | -
SBTPD: Sorbitol-6-phosphate dehydrogenase | Nicotinamide adenine dinucleotide + D-Sorbitol 6-phosphate ⇌ D-Fructose 6-phosphate + H+ + Nicotinamide adenine dinucleotide - reduced | cytosol | 1.1.1.140 | WP_041499629.1 | -
AMANAPEr: N-acetylmannosamine 6-phosphate epimerase | N-Acetyl-D-mannosamine 6-phosphate ⇌ N-Acetyl-D-glucosamine 6-phosphate | cytosol | 5.1.3.9 | WP_041499238.1 | -
ADNUC: Adenosine hydrolase | Adenosine + H2O → Adenine + D-Ribose | cytosol | 3.2.2.8 | WP_041499190.1 | -
RBK: Ribokinase | ATP + D-Ribose → ADP + H+ + Alpha-D-Ribose 5-phosphate | cytosol | 2.7.1.15 | WP_041500644.1 | -
PPM: Phosphopentomutase | Alpha-D-Ribose 1-phosphate ⇌ Alpha-D-Ribose 5-phosphate | cytosol | 5.4.2, 5.4.2.2, 5.4.2.7 | WP_041500208.1 | -
R5PP: Ribose 5-phosphate phosphatase | H2O + Alpha-D-Ribose 5-phosphate → Phosphate + D-Ribose | cytosol | - | WP_041499220.1 or WP_041501846.1 | -
ALCD19: Alcohol dehydrogenase (glycerol) | D-Glyceraldehyde + H+ + Nicotinamide adenine dinucleotide - reduced ⇌ Glycerol + Nicotinamide adenine dinucleotide | cytosol | 1.1.1.72 | WP_041500726.1 | -
GLYK: Glycerol kinase | ATP + Glycerol → ADP + Glycerol 3-phosphate + H+ | cytosol | 2.7.1.30 | WP_041499118.1 or WP_041501513.1 or WP_041501514.1 | -
G3PT: Glycerol-3-phosphatase | Glycerol 3-phosphate + H2O → Glycerol + Phosphate | cytosol | 3.1.3.21 | WP_041499220.1 or WP_041501846.1 | -
AMANK: N-acetyl-D-mannosamine kinase | N-Acetyl-D-mannosamine + ATP → N-Acetyl-D-mannosamine 6-phosphate + ADP + H+ | cytosol | 2.7.1.60 | WP_041501718.1 | -
ARABDI: L-fucose isomerase | D Arabinose ⇌ D-Ribulose | cytosol | 5.3.1.3 | WP_041498749.1 or WP_041501677.1 | -
ARGDr: Arginine deiminase | L-Arginine + H2O → L-Citrulline + Ammonium | cytosol | 3.5.3.6 | WP_041501413.1 | -
BGLA1: 6-phospho-beta-glucosidase | H2O + 6pgg c → D-Glucose 6-phosphate + D-Glucose | cytosol | - | WP_041499401.1 | -
CDGUNPD: 3,5-cyclic-nucleotide phosphodiesterase | H2O + Cyclic diguanosine monophosphate → H+ + 5-Phosphoguanylyl(3->5)guanosine | cytosol | - | WP_041499231.1 or WP_041499250.1 or WP_041500133.1 or WP_041501708.1 | -
CYTDH: Cytidine hydrolase | Cytidine + H2O → Cytosine + D-Ribose | cytosol | 3.2.2.8 | WP_041499190.1 | -
DRBK: Deoxyribokinase | ATP + Deoxyribose → 2-Deoxy-D-ribose 5-phosphate + ADP + H+ | cytosol | 2.7.1.15 | WP_041500644.1 | -
DRPA: Deoxyribose-phosphate aldolase | 2-Deoxy-D-ribose 5-phosphate → Acetaldehyde + Glyceraldehyde 3-phosphate | cytosol | 4.1.2.4 | WP_041500478.1 | -
TGBPA: Tagatose-bisphosphate aldolase | D-Tagatose 1,6-biphosphate ⇌ Dihydroxyacetone phosphate + Glyceraldehyde 3-phosphate | cytosol | 4.1.2.40 | WP_041499996.1 | -
FCLPA: L-fuculose 1-phosphate aldolase | L-Fuculose 1-phosphate ⇌ Dihydroxyacetone phosphate + L-Lactaldehyde | cytosol | 4.1.2.17 | WP_041501676.1 | -
LCADi: Lactaldehyde dehydrogenase | H2O + L-Lactaldehyde + Nicotinamide adenine dinucleotide → 2 H+ + L-Lactate + Nicotinamide adenine dinucleotide - reduced | cytosol | 1.2.1.22 | - | -
FCI: L-fucose isomerase | L-Fucose ⇌ L-fuculose | cytosol | 5.3.1.3 | WP_041501677.1 | -
FCLK: L-fuculokinase | ATP + L-fuculose → ADP + L-Fuculose 1-phosphate + H+ | cytosol | 2.7.1.51 | - | -
FFSD: Beta-fructofuranosidase | H2O + Sucrose 6-phosphate → D-Fructose + D-Glucose 6-phosphate | cytosol | 3.2.1.26 | WP_041499050.1 or WP_041500429.1 | -
FRUK: Fructose-1-phosphate kinase | ATP + D-Fructose 1-phosphate → ADP + D-Fructose 1,6-bisphosphate + H+ | cytosol | 2.7.1.56 | WP_041499905.1 or WP_041499929.1 | -
GALS3: A-galactosidase (melibiose) | H2O + Melibiose → D-Galactose + D-Glucose | cytosol | 3.2.1.22 | WP_041500425.1 | -
GALKr: Galactokinase | ATP + D-Galactose ⇌ ADP + Alpha-D-Galactose 1-phosphate + H+ | cytosol | 2.7.1.6 | WP_041500418.1 | -
UGLT: UDPglucose--hexose-1-phosphate uridylyltransferase | Alpha-D-Galactose 1-phosphate + UDPglucose ⇌ D-Glucose 1-phosphate + UDPgalactose | cytosol | 2.7.7.12 | - | -
UDPG4E: UDPglucose 4-epimerase | UDPglucose ⇌ UDPgalactose | cytosol | 5.1.3.2 | WP_041501789.1 | -
GLTPD: Galactitol-1-phosphate dehydrogenase | Galactitol 1-phosphate + Nicotinamide adenine dinucleotide ⇌ H+ + Nicotinamide adenine dinucleotide - reduced + D-Tagatose 6-phosphate | cytosol | 1.1.1.251, 1.1.1. | WP_041500726.1 | -
PFK_2: Phosphofructokinase | ATP + D-Tagatose 6-phosphate → ADP + H+ + D-Tagatose 1,6-biphosphate | cytosol | 2.7.1.56 | WP_041499888.1 or WP_041499998.1 | -
GLYCTO2: Glycolate oxidase | Glycolate + Ubiquinone-8 → Glyoxylate + Ubiquinol-8 | cytosol | - | - | -
GNK: Gluconokinase | ATP + D-Gluconate → 6-Phospho-D-gluconate + ADP + H+ | cytosol | 2.7.1.12 | WP_041500686.1 | -
HPYRRx: Hydroxypyruvate reductase (NADH) | H+ + Hydroxypyruvate + Nicotinamide adenine dinucleotide - reduced → (R)-Glycerate + Nicotinamide adenine dinucleotide | cytosol | 1.1.1.81 | WP_041499268.1 | -
INOSR: Ketoinositol reductase | Myo-Inositol + Nicotinamide adenine dinucleotide phosphate ⇌ H+ + Nicotinamide adenine dinucleotide phosphate - reduced + 2-Inosose | cytosol | - | - | -
MLTG5: Maltodextrin glucosidase (maltoheptaose) | H2O + Maltoheptaose → D-Glucose + Maltohexaose | cytosol | 3.2.1.20 | WP_041499097.1 or WP_041500308.1 | -
MLTG4: Maltodextrin glucosidase (maltohexaose) | H2O + Maltohexaose → D-Glucose + Maltopentaose | cytosol | 3.2.1.20 | WP_041499097.1 or WP_041500308.1 | -
MLTG3: Maltodextrin glucosidase (maltopentaose) | H2O + Maltopentaose → D-Glucose + Maltotetraose | cytosol | 3.2.1.74 | WP_041499097.1 or WP_041500308.1 | -
MLTG2: Maltodextrin glucosidase (maltotetraose) | H2O + Maltotetraose → D-Glucose + Maltotriose | cytosol | - | WP_041499097.1 or WP_041500308.1 | -
MLTG1: Maltodextrin glucosidase (maltotriose) | H2O + Maltotriose → D-Glucose + Maltose | cytosol | 3.2.1.20 | WP_041499097.1 or WP_041500308.1 | -
PMANM: Phosphomannomutase | D-Mannose 1-phosphate ⇌ D-Mannose 6-phosphate | cytosol | 5.4.2.8 | WP_041501721.1 | -
MN6PP: Mannose 6-phosphate phosphatase | H2O + D-Mannose 6-phosphate → D-Mannose + Phosphate | cytosol | - | WP_041499220.1 or WP_041501561.1 or WP_041501846.1 | -
HEX4: Hexokinase (D-mannose:ATP) | ATP + D-Mannose → ADP + H+ + D-Mannose 6-phosphate | cytosol | 2.7.1.7 | - | -
POR3b: Pyruvate synthase | 2-Oxobutanoate + Coenzyme A + Ferredoxin (oxidized form 4:2) ⇌ CO2 + H+ + Propanoyl-CoA + Ferredoxin (reduced form 4:2) | cytosol | - | - | -
PTA2: Phosphate acetyltransferase | Phosphate + Propanoyl-CoA → Coenzyme A + Propanoyl phosphate | cytosol | 2.3.1.8 | WP_041499354.1 | -
PPAKr: Propionate kinase | ADP + Propanoyl phosphate ⇌ ATP + Propionate (n-C3:0) | cytosol | 2.7.2.15 | WP_041498977.1 or WP_041499334.1 | -
ACCOAL: Acetate-CoA ligase (ADP-forming) | ATP + Coenzyme A + Propionate (n-C3:0) → ADP + Phosphate + Propanoyl-CoA | cytosol | 6.2.1.13 | - | -
SUCR: Sucrose hydrolyzing enzyme | H2O + Sucrose → D-Fructose + D-Glucose | cytosol | 3.2.1.48 | WP_041499050.1 or WP_041499097.1 or WP_041500429.1 | -
TRE6PH: Trehalose-6-phosphate hydrolase | H2O + Alpha,alpha'-Trehalose 6-phosphate → D-Glucose 6-phosphate + D-Glucose | cytosol | 3.2.1.93 | WP_041499097.1 or WP_041499752.1 or WP_041501814.1 | -
URIH: Uridine hydrolase | H2O + Uridine → D-Ribose + Uracil | cytosol | 3.2.2.3 | WP_041499190.1 | -

Genes: WP_082330616.1, WP_041499401.1, WP_041499125.1, WP_041499190.1, WP_041500976.1, WP_041500726.1, WP_041499238.1, WP_041501718.1, WP_041498749.1, WP_041501677.1, WP_041501413.1, WP_041499231.1, WP_041499250.1, WP_041500133.1, WP_041501708.1, WP_041500644.1, WP_041500478.1, WP_041499220.1, WP_041501846.1, WP_041501676.1, WP_041499050.1, WP_041500429.1, WP_041499905.1, WP_041499929.1, WP_041498957.1, WP_041500418.1, WP_041500425.1, WP_041499118.1, WP_041501513.1, WP_041501514.1, WP_041500686.1, WP_041499045.1, WP_041499268.1, WP_041498759.1, WP_041499097.1, WP_041500308.1, WP_041501561.1, WP_041499888.1, WP_041499998.1, WP_041499346.1, WP_053085053.1, WP_041501721.1, WP_041498977.1, WP_041499334.1, WP_041500208.1, WP_041499354.1, WP_041499629.1, WP_041499996.1, WP_041499752.1, WP_041501814.1, WP_041501789.1